# Protein modification > phosphorylation > TKL protein kinase superfamily > protein kinase (C-Lectin)

Organism: Petunia axillaris
Source: MapMan bin assignment (PLAZA 5.0)

Genes assigned to this bin (1):
- Peaxi162Scf00981g00018

Identifier: 18.4.1.27
Parent bin: Protein modification > phosphorylation > TKL protein kinase superfamily
